1-deoxy-D-xylulose 5-phosphate biosynthesis in Nocardia ignorata

Class: Metabolic intermediate biosynthesis. Proteins placed by automatic annotation (unreviewed entries).

Sub-pathway: 1-deoxy-D-xylulose 5-phosphate from D-glyceraldehyde 3-phosphate and pyruvate
Step 1 of 1: 1-deoxy-D-xylulose-5-phosphate synthase (EC 2.2.1.7). Genes: dxs (DFR75_101582, A0A4V3CQA5)
  D-glyceraldehyde 3-phosphate + pyruvate + H(+) = 1-deoxy-D-xylulose 5-phosphate + CO2 [RHEA:12605]
